One subsystem of Gut microbiome atlas model msp_1151, a genome-scale metabolic model of unclassified Succinivibrionaceae (metagenomic species pangenome msp_1151): 13 reactions.
The model file names no subsystems; reactions are grouped by the subsystem or pathway that their identifiers have in BiGG, VMH, KEGG or MetaCyc, so a group may be only a fragment of its pathway.

1. beta-D-Glucoside glucohydrolase, EC 3.2.1.21
   H2O + CELB -> 2 beta-D-Glucose  (cytosol)

2. alpha-D-Glucoside glucohydrolase, EC 3.2.1.20
   H2O + Maltose -> 2 D-Glucose  (cytosol)

3. Amylomaltase (maltotriose), EC 2.4.1.25
   Maltose + Amylotriose <-> D-Glucose + Maltotetraose  (cytosol)

4. Amylomaltase (maltotetraose), EC 2.4.1.25
   Maltose + Maltotetraose <-> D-Glucose + Maltopentaose  (cytosol)

5. Amylomaltase (maltopentaose), EC 2.4.1.25
   Maltose + Maltopentaose <-> D-Glucose + Maltohexaose  (cytosol)

6. 1,4-beta-D-Glucan glucohydrolase, EC 3.2.1.74, 3.2.1.21
   H2O + CELB -> 2 D-Glucose  (cytosol)

7. UDPglucuronate 4-epimerase, EC 5.1.3.6
   UDPglucuronate <-> UDPgalacturonate  (cytosol)

8. beta-D-Glucose 1-phosphate 1,6-phosphomutase, EC 5.4.2.6
   beta-D-Glucose 1-phosphate <-> beta-D-Glucose 6-phosphate  (cytosol)

9. 1,4-alpha-D-Glucan:orthophosphate alpha-D-glucosyltransferase, EC 2.4.1.1
   Phosphate + H+ + Starch <-> Glucose-1-phosphate + Amylose  (cytosol)

10. ATP:alpha-D-glucose-1-phosphate adenyltransferase, EC 2.7.7.27
   ATP + Glucose-1-phosphate <-> PPi + ADPglucose  (cytosol)

11. D-Glucoside glucohydrolase, EC 3.2.1.21
   H2O + D-Glucoside -> D-Glucose + ROH  (cytosol)

12. Protein-N(pai)-phosphohistidine:sugar N(pai)-phosphotransferase, EC 2.7.1.69
   H+ + Maltose + Protein N-pros-phosphohistidine -> maltose-6-phosphate + Protein histidine  (cytosol)

13. rxn11965, EC 2.7.1.69
   H+ + TRHL + Protein N-pros-phosphohistidine -> Trehalose 6-phosphate + Protein histidine  (cytosol)

Subsystem: Starch and sucrose metabolism